Siroheme biosynthesis in Candidatus Nitrospira nitrosa

Class: Porphyrin-containing compound metabolism. Proteins placed by automatic annotation (unreviewed entries).

Sub-pathway: sirohydrochlorin from precorrin-2
Step 1 of 1: precorrin-2 dehydrogenase (EC 1.3.1.76). Genes: COMA1_30182 (A0A0S4LL90)
  precorrin-2 + NAD(+) = sirohydrochlorin + NADH + 2 H(+) [RHEA:15613]
